Pathway: Toluene degradation - Niveispirillum cyanobacteriorum
KEGG pathway ncb00623
Organism: Niveispirillum cyanobacteriorum (Prokaryotes > Bacteria > Alphaproteobacteria > Niveispirillum)
Projected from a reference pathway through KEGG orthologs, so not all of it need apply to this organism.
Class: Metabolism > Xenobiotics biodegradation and metabolism

Reactions
  3-Chloro-2-methyldienelactone => 3-Chloro-2-methylmaleylacetate. 3-Chloro-2-methyldienelactone + H2O <=> 3-Chloro-2-methylmaleylacetate (R09220, EC 3.1.1.45). Catalysed by carboxymethylenebutenolidase: C0V82_04400, C0V82_11965, C0V82_22370.
  2-Chloro-5-methyl-cis-dienelactone => 2-Chloro-5-methylmaleylacetate. 2-Chloro-5-methyl-cis-dienelactone + H2O <=> 2-Chloro-5-methylmaleylacetate (R09222, EC 3.1.1.45). Catalysed by carboxymethylenebutenolidase: C0V82_04400, C0V82_11965, C0V82_22370.
